L-methionine biosynthesis via salvage pathway in Limisphaera ngatamarikiensis

Class: Amino-acid biosynthesis. Proteins placed by automatic annotation (unreviewed entries).

Sub-pathway: S-methyl-5-thio-alpha-D-ribose 1-phosphate from S-methyl-5'-thioadenosine (phosphorylase route)
Step 1 of 1: S-methyl-5'-thioadenosine phosphorylase (EC 2.4.2.28). Genes: mtnP (G4L39_07945, A0A6M1S1R1)
  S-methyl-5'-thioadenosine + phosphate = 5-(methylsulfanyl)-alpha-D-ribose 1-phosphate + adenine [RHEA:11852]

Sub-pathway: L-methionine from S-methyl-5-thio-alpha-D-ribose 1-phosphate
Step 1 of 6: S-methyl-5-thioribose-1-phosphate isomerase (EC 5.3.1.23). Genes: mtnA (G4L39_01880, A0A6M1RN49)
  5-(methylsulfanyl)-alpha-D-ribose 1-phosphate = 5-(methylsulfanyl)-D-ribulose 1-phosphate [RHEA:19989]
